Organism: Callaeas wilsoni. Proteins placed by automatic annotation (unreviewed entries).

Other members. Genes: Cox7c (CALWIL_R11786, A0A7L4KVP0), Cox4i1 (CALWIL_R03734, A0A7L4L918), Cox7b (CALWIL_R06096, A0A7L4LFU5), Cox6a1 (CALWIL_R04014, A0A7L4LH26), Cox5a (CALWIL_R12322, A0A7L4LIM8)

Pathway: oxidative phosphorylation (energy metabolism) in Callaeas wilsoni.
